Adherens junction - Phalacrocorax carbo (great cormorant)
KEGG pathway pcao04520
Organism: Phalacrocorax carbo (great cormorant) (Eukaryotes > Animals > Birds > other Neoaves)
The steps and any description are KEGG's general ones. This genome's genes are matched to them by orthology.
Class: Cellular Processes > Cellular community - eukaryotes

Cell-cell adherens junctions (AJs), the most common type of intercellular adhesions, are important for maintaining tissue architecture and cell polarity and can limit cell movement and proliferation. At AJs, E-cadherin serves as an essential cell adhesion molecules (CAMs). The cytoplasmic tail binds beta-catenin, which in turn binds alpha-catenin. Alpha-catenin is associated with F-actin bundles directly and indirectly. The integrity of the cadherin-catenin complex is negatively regulated by phosphorylation of beta-catenin by receptor tyrosine kinases (RTKs) and cytoplasmic tyrosine kinases (Fer, Fyn, Yes, and Src), which leads to dissociation of the cadherin-catenin complex. Integrity of this complex is positively regulated by beta -catenin phosphorylation by casein kinase II, and dephosphorylation by protein tyrosine phosphatases. Changes in the phosphorylation state of beta-catenin affect cell-cell adhesion, cell migration and the level of signaling beta-catenin. Wnt signaling acts as a positive regulator of beta-catenin by inhibiting beta-catenin degradation, which stabilizes beta-catenin, and causes its accumulation. Cadherin may acts as a negative regulator of signaling beta-catenin as it binds beta-catenin at the cell surface and thereby sequesters it from the nucleus. Nectins also function as CAMs at AJs, but are more highly concentrated at AJs than E-cadherin. Nectins transduce signals through Cdc42 and Rac, which reorganize the actin cytoskeleton, regulate the formation of AJs, and strengthen cell-cell adhesion.

Interactions and regulation (reference wiring, genes placed by orthology)
Key: -> activation, -| inhibition, => induced expression, =| repressed expression, --- binding, -+- dissociation, ..> indirect effect, -/- lost interaction, ... state change.
NECTIN1/NECTIN3 --- NECTIN1/NECTIN3
CTNND1 -> RAC1 group (RAC1, CDC42, RAC2, RAC3)
FARP2 -> CDC42
CDC42 -> WASL
CDC42 ..> RAC1/RAC2/RAC3
WASL -> ACTB/104052981 [ACTB_G1]
ACTB/104052981 [ACTB_G1] --- ACTN1; VCL; TJP1
ACTN1 --- LMO7; SSX2IP
VCL --- SORBS1
RAC1/RAC2/RAC3 -> the complex of WASF2 group (WASF2, WASF1, WASF3, 104049204 [WASF3]) + BAIAP2
the complex of WASF2 group + BAIAP2 -> ACTB/104052981 [ACTB_G1]
ACP1 -> CTNNB1 (dephosphorylation)
CSNK2A1/CSNK2A2 -> CTNNB1 (phosphorylation)
RHOA -> ACTB/104052981 [ACTB_G1]
PTPRB -> CTNNB1 (dephosphorylation)
PTPRF -> CTNNB1 (dephosphorylation)
PTPN1 -> CTNNB1 (dephosphorylation)
PTPN6 -> CTNND1 (dephosphorylation)
CTNND1 -| RHOA
TCF7/TCF7L2/LEF1 --- CTNNB1
IGF1R -| CTNNB1 (phosphorylation)
CTNNB1 -> CTNNB1
YES1 -| CTNND1 (phosphorylation)
YES1 -> FYN; FER (phosphorylation)
FER -| CTNNB1; CTNND1 (phosphorylation)
FYN -| CTNNB1; CTNND1 (phosphorylation)
CDH5 --- CDH5
CDH5 --- CTNNB1
MET -| CTNND1; CTNNB1 (phosphorylation)
EGFR -| CTNND1; CTNNB1 (phosphorylation)
EGFR ..> MAPK1
MAPK1 ..> SNAI2
TGFBR2/TGFBR1/104043241 [TGFBR2] ..> the complex of SMAD4 + SMAD3
KRIT1 --- RAP1A/RAP1B
SMURF2/104051434 [SMURF] -| RHOA (ubiquitination)
RHOA -> ROCK1/ROCK2
ROCK1/ROCK2 -> MYL2 group (MYL2, MYL9, MYL10, 104040318 [MYL12], 104041849 [MYL12]) (phosphorylation)
ARHGAP29 -| RHOA
MAP3K7 -> NLK (phosphorylation)

Genes
NECTIN1 (104047039): LOW QUALITY PROTEIN: nectin-1-like [K06081]
NECTIN3 (104051594): LOW QUALITY PROTEIN: nectin-3-like [K06592]
FARP2 (104044343): FERM, RhoGEF and pleckstrin domain-containing protein 2-like [K06082]
CDC42 (104050954): cell division control protein 42 homolog [K04393]
RAC1 (104040648): ras-related C3 botulinum toxin substrate 1 [K04392]
RAC2 (104049892): ras-related C3 botulinum toxin substrate 2 [K07860]
RAC3 (104044281): ras-related C3 botulinum toxin substrate 3 [K07861]
WASL (104042775): neural Wiskott-Aldrich syndrome protein [K23612]
BAIAP2 (104051184): brain-specific angiogenesis inhibitor 1-associated protein 2 [K05627]
WASF1 (104043573): wiskott-Aldrich syndrome protein family member 1 [K05753]
WASF2 (104053183): wiskott-Aldrich syndrome protein family member 2 [K05748]
WASF3 (104040721): wiskott-Aldrich syndrome protein family member 3 [K06083]
WASF3 (104042918): wiskott-Aldrich syndrome protein family member 3-like [K06083]
104049204: wiskott-Aldrich syndrome protein family member 3-like [K06083]
LMO7 (104048629): LOW QUALITY PROTEIN: LIM domain only protein 7 [K06084]
SSX2IP (104045395): afadin- and alpha-actinin-binding protein [K06085]
SORBS1 (104041642): sorbin and SH3 domain-containing protein 1 [K06086]
ACTN1 (104041156): alpha-actinin-1 isoform X1 [K05699]
VCL (104051653): vinculin [K05700]
TJP1 (104048465): tight junction protein ZO-1 isoform X1 [K05701]
CTNND1 (104044585): LOW QUALITY PROTEIN: catenin delta-1 [K05690]
CTNNB1 (104040002): catenin beta-1 [K02105]
ACTB (104052102): actin, cytoplasmic 2 isoform X1 [K05692]
104052981: actin, cytoplasmic type 5 isoform X1 [K05692]
RHOA (104044182): transforming protein RhoA [K04513]
ACP1 (104042281): low molecular weight phosphotyrosine protein phosphatase-like [K14394; EC 3.1.3.2, 3.1.3.48]
PTPRB (104049779): LOW QUALITY PROTEIN: receptor-type tyrosine-protein phosphatase beta-like [K05694; EC 3.1.3.48]
PTPRF (104046379): receptor-type tyrosine-protein phosphatase F [K05695; EC 3.1.3.48]
PTPN1 (104053436): tyrosine-protein phosphatase non-receptor type 1 [K05696; EC 3.1.3.48]
PTPN6 (104050459): tyrosine-protein phosphatase non-receptor type 6 [K05697; EC 3.1.3.48]
CSNK2A1 (104049354): LOW QUALITY PROTEIN: casein kinase II subunit alpha-like [K03097; EC 2.7.11.1]
CSNK2A2 (104050043): casein kinase II subunit alpha' [K03097; EC 2.7.11.1]
TCF7 (104051181): transcription factor 7 [K02620]
TCF7L2 (104051703): transcription factor 7-like 2 [K04491]
LEF1 (104042542): lymphoid enhancer-binding factor 1 [K04492]
IGF1R (104039385): insulin-like growth factor 1 receptor [K05087; EC 2.7.10.1]
INSR (104046138): insulin receptor [K04527; EC 2.7.10.1]
MET (104045449): hepatocyte growth factor receptor [K05099; EC 2.7.10.1]
EGFR (104047900): epidermal growth factor receptor [K04361; EC 2.7.10.1]
FER (104052009): tyrosine-protein kinase Fer [K08889; EC 2.7.10.2]
FYN (104047175): tyrosine-protein kinase Fyn isoform X1 [K05703; EC 2.7.10.2]
YES1 (104041285): tyrosine-protein kinase Yes [K05705; EC 2.7.10.2]
MAPK1 (104043039): mitogen-activated protein kinase 1 [K04371; EC 2.7.11.24]
SNAI2 (104052877): LOW QUALITY PROTEIN: zinc finger protein SNAI2-like [K05706]
TGFBR1 (104049480): TGF-beta receptor type-1 [K04674; EC 2.7.11.30]
TGFBR2 (104042866): TGF-beta receptor type-2 [K04388; EC 2.7.11.30]
104043241: TGF-beta receptor type-2-like [K04388; EC 2.7.11.30]
SMAD3 (104041105): mothers against decapentaplegic homolog 3 [K23605]
SMAD4 (104040541): mothers against decapentaplegic homolog 4 [K04501]
CREBBP (104052800): CREB-binding protein [K04498; EC 2.3.1.48]
EP300 (104053009): histone acetyltransferase p300 [K04498; EC 2.3.1.48]
MAP3K7 (104040114): mitogen-activated protein kinase kinase kinase 7 isoform X1 [K04427; EC 2.7.11.25]
NLK (104052176): serine/threonine-protein kinase NLK [K04468; EC 2.7.11.24]
CDH5 (104045019): cadherin-5 [K06533]
KRIT1 (104051807): krev interaction trapped protein 1 [K17705]
PDCD10 (104052457): programmed cell death protein 10 [K18269]
104051434: E3 ubiquitin-protein ligase SMURF1 [K04678; EC 2.3.2.26]
SMURF2 (104053368): LOW QUALITY PROTEIN: E3 ubiquitin-protein ligase SMURF2 [K04678; EC 2.3.2.26]
RAP1A (104049545): ras-related protein Rap-1A isoform X1 [K04353]
RAP1B (104051011): ras-related protein Rap-1b [K07836]
ARHGAP29 (104053514): rho GTPase-activating protein 29 [K20644]
ROCK1 (104045386): rho-associated protein kinase 1 [K04514; EC 2.7.11.39]
ROCK2 (104044870): rho-associated protein kinase 2-like [K17388; EC 2.7.11.39]
MYL2 (104045641): myosin regulatory light chain 2A, cardiac muscle isoform [K10351]
MYL9 (104046518): myosin regulatory light polypeptide 9-like [K12755]
MYL10 (104040187): myosin regulatory light chain 2B, cardiac muscle isoform [K12756]
104040318: myosin regulatory light chain 2, smooth muscle minor isoform-like isoform X1 [K12757]
104041849: myosin regulatory light chain 2, smooth muscle minor isoform isoform X1 [K12757]
